MapMan bin: Solute transport > carrier-mediated transport > MOP superfamily > MATE family > metabolite transporter (EDS5)
Species: Schrenkiella parvula
Database: MapMan bin assignment (PLAZA 5.0)
Identifier: 24.2.4.1.2
Parent bin: Solute transport > carrier-mediated transport > MOP superfamily > MATE family

Genes assigned to this bin (2):
- Sp4g00520
- Sp7g36800
